Solute transport > primary active transport > P-type ATPase superfamily > P2 family
Trochodendron aralioides, MapMan bin assignment (PLAZA 5.0)

Identifier: 24.1.2.2
Parent bin: Solute transport > primary active transport > P-type ATPase superfamily
Child terms with annotated genes: Solute transport > primary active transport > P-type ATPase superfamily > P2 family > P2A-type calcium cation-transporting ATPase (ECA) (7); Solute transport > primary active transport > P-type ATPase superfamily > P2 family > P2B-type calcium cation-transporting ATPase (ACA) (39)

Solute transport > primary active transport > P-type ATPase superfamily > P2 family > P2A-type calcium cation-transporting ATPase (ECA) (7):
TAR374G1426, TAR375G0920, TAR381G0044, TAR623G0625, TAR625G0127, TAR633G0930, TAR636G2318

Solute transport > primary active transport > P-type ATPase superfamily > P2 family > P2B-type calcium cation-transporting ATPase (ACA) (39):
TAR624G1181 TAR629G0102 TAR365G0239 TAR633G1874 TAR629G2910 TAR362G0643 TAR369G1038 TAR362G0405 TAR626G1733 TAR633G2669 TAR383G0107 TAR625G0127 TAR633G0984 TAR628G1284 TAR362G0708 TAR365G0215 TAR633G1945 TAR625G0849 TAR362G0428 TAR633G2370 TAR362G1288 TAR633G0834 TAR362G1160 TAR636G0830 TAR625G0239
TAR369G0135 TAR629G3305 TAR629G3480 TAR362G0118 TAR633G0193 TAR636G2397 TAR369G0501 TAR629G1134 TAR633G0609 TAR371G0051 TAR383G0286 TAR627G0808 TAR633G2184 TAR628G0389
